A KEGG organism pathway
Organism: Gallaecimonas pentaromativorans 10A
Genes are placed on KEGG's reference pathway by orthology. The organism may not use every step.
Only part of this genome's gene assignments is listed here.

Reaction sequence 1:
1. L-Proline => (S)-1-Pyrroline-5-carboxylate. L-Proline + Quinone <=> (S)-1-Pyrroline-5-carboxylate + Hydroquinone (R01253, EC 1.5.5.2). Catalysed by RHH-type transcriptional regulator, proline utilization regulon repressor / proline dehydrogenase / delta 1-pyrroline-5-carboxylate dehydrogenase: putA (AAHF08_04395).
2. (S)-1-Pyrroline-5-carboxylate <=> L-Glutamate 5-semialdehyde. L-Glutamate 5-semialdehyde <=> (S)-1-Pyrroline-5-carboxylate + H2O (R03314). Non-enzymatic.
3. L-Glutamate 5-semialdehyde => L-Glutamate. L-Glutamate 5-semialdehyde + NADP+ + H2O <=> L-Glutamate + NADPH + H+ (R13148, EC 1.2.1.88). Catalysed by RHH-type transcriptional regulator, proline utilization regulon repressor / proline dehydrogenase / delta 1-pyrroline-5-carboxylate dehydrogenase: putA.

Further reactions:
L-Arginine => N2-Succinyl-L-arginine. Succinyl-CoA + L-Arginine <=> CoA + N2-Succinyl-L-arginine (R00832, EC 2.3.1.109). Catalysed by arginine N-succinyltransferase: astA (AAHF08_01965).
L-Glutamate 5-semialdehyde => L-Glutamate. L-Glutamate 5-semialdehyde + NAD+ + H2O <=> L-Glutamate + NADH + H+ (R00245, EC 1.2.1.88). Catalysed by RHH-type transcriptional regulator, proline utilization regulon repressor / proline dehydrogenase / delta 1-pyrroline-5-carboxylate dehydrogenase: putA.
(S)-1-Pyrroline-5-carboxylate => L-Glutamate. (S)-1-Pyrroline-5-carboxylate + NAD+ + 2 H2O <=> L-Glutamate + NADH + H+ (R00707, EC 1.2.1.88). Catalysed by RHH-type transcriptional regulator, proline utilization regulon repressor / proline dehydrogenase / delta 1-pyrroline-5-carboxylate dehydrogenase: putA.
L-4-Hydroxyglutamate semialdehyde => L-erythro-4-Hydroxyglutamate. L-erythro-4-Hydroxyglutamate + NADH + H+ <=> L-4-Hydroxyglutamate semialdehyde + NAD+ + H2O (R05051, EC 1.2.1.88). Catalysed by RHH-type transcriptional regulator, proline utilization regulon repressor / proline dehydrogenase / delta 1-pyrroline-5-carboxylate dehydrogenase: putA.
L-1-Pyrroline-3-hydroxy-5-carboxylate => L-erythro-4-Hydroxyglutamate. L-1-Pyrroline-3-hydroxy-5-carboxylate + NAD+ + 2 H2O <=> L-erythro-4-Hydroxyglutamate + NADH + H+ (R04444, EC 1.2.1.88). Catalysed by RHH-type transcriptional regulator, proline utilization regulon repressor / proline dehydrogenase / delta 1-pyrroline-5-carboxylate dehydrogenase: putA.
L-1-Pyrroline-3-hydroxy-5-carboxylate => L-erythro-4-Hydroxyglutamate. L-1-Pyrroline-3-hydroxy-5-carboxylate + NADP+ + 2 H2O <=> L-erythro-4-Hydroxyglutamate + NADPH + H+ (R04445, EC 1.2.1.88). Catalysed by RHH-type transcriptional regulator, proline utilization regulon repressor / proline dehydrogenase / delta 1-pyrroline-5-carboxylate dehydrogenase: putA.

Name of this pathway: Arginine and proline metabolism - Gallaecimonas pentaromativorans 10A
KEGG pathway gpm00330
Class: Metabolism > Amino acid metabolism

Modules complete in this genome:
Proline degradation, proline => glutamate (M00970)
